Fatty acid beta-oxidation in Nocardiopsis metallicus

Class: Lipid metabolism. Proteins placed by automatic annotation (unreviewed entries).

Member: 3-hydroxyacyl-CoA dehydrogenase (EC 1.1.1.35). Genes: HNR07_002264 (A0A840WHF1)
  a (3S)-3-hydroxyacyl-CoA + NAD(+) = a 3-oxoacyl-CoA + NADH + H(+) [RHEA:22432]
